Bradi3g21380 targets (part 2 of 3)
Brachypodium distachyon, PlantRegMap

Method: promoter scan with the factor's binding motif, no further support

Genes with the motif in their promoter, continued:
Bradi1g32741, Bradi2g24190, Bradi4g00930, Bradi4g24190, Bradi5g03615, Bradi3g00387, Bradi2g15810, Bradi1g04215, Bradi2g43160, Bradi2g06610, Bradi4g38226, Bradi3g08301, Bradi1g00517, Bradi1g45010, Bradi2g60920, Bradi2g17050, Bradi3g21110, Bradi2g16045, Bradi5g02906, Bradi5g02890, Bradi4g16160, Bradi1g61020, Bradi4g37926, Bradi2g23085, Bradi4g15030,
Bradi1g78775, Bradi4g20215, Bradi1g47690, Bradi3g22870, Bradi5g01420, Bradi4g06660, Bradi5g12916, Bradi2g53970, Bradi4g30740, Bradi2g57350, Bradi4g09265, Bradi2g26351, Bradi3g44335, Bradi3g20970, Bradi3g00792, Bradi1g36340, Bradi4g22176, Bradi3g13670, Bradi2g52437, Bradi1g73190, Bradi4g08712, Bradi4g13836, Bradi3g24826, Bradi1g66980, Bradi4g21436,
Bradi1g59502, Bradi4g21283, Bradi1g52200, Bradi1g29710, Bradi5g10954, Bradi1g51130, Bradi2g48720, Bradi2g15870, Bradi4g27430, Bradi2g02060, Bradi2g08585, Bradi4g05610, Bradi4g06900, Bradi2g05080, Bradi3g22682, Bradi1g45311, Bradi4g02640, Bradi5g12870, Bradi5g08630, Bradi3g54780, Bradi3g25916, Bradi2g14830, Bradi1g26300, Bradi1g03420, Bradi2g36660,
Bradi3g37800, Bradi3g37080, Bradi1g61040, Bradi2g48279, Bradi5g21677, Bradi1g11220, Bradi2g39911, Bradi3g05420, Bradi4g43850, Bradi2g07710, Bradi3g46140, Bradi2g43150, Bradi4g23367, Bradi4g01580, Bradi2g55510, Bradi1g78210, Bradi2g00430, Bradi1g17850, Bradi3g00857, Bradi1g12490, Bradi4g25410, Bradi1g41750, Bradi3g27740, Bradi1g61260, Bradi3g23267,
Bradi1g57775, Bradi1g49980, Bradi5g13666, Bradi1g33220, Bradi1g21480, Bradi2g54630, Bradi1g23812, Bradi3g27110, Bradi3g19680, Bradi2g12090, Bradi1g55710, Bradi1g63950, Bradi4g45065, Bradi3g07286, Bradi2g33230, Bradi3g29797, Bradi3g41270, Bradi3g47440, Bradi2g59615, Bradi1g61250, Bradi1g78280, Bradi1g13710, Bradi5g25790, Bradi4g37490, Bradi2g38567,
Bradi3g14310, Bradi1g78168, Bradi3g33996, Bradi3g54283, Bradi4g05680, Bradi2g12660, Bradi1g65433, Bradi2g49000, Bradi4g40400, Bradi2g30448, Bradi2g14220, Bradi3g09870, Bradi4g06317, Bradi4g20020, Bradi5g14710, Bradi2g60810, Bradi4g33450, Bradi3g03627, Bradi5g25767, Bradi4g02470, Bradi2g55860, Bradi2g36380, Bradi3g16350, Bradi4g26390, Bradi5g25506,
Bradi1g45380, Bradi1g15400, Bradi1g03160, Bradi1g48210, Bradi1g61470, Bradi1g37876, Bradi2g43570, Bradi2g37610, Bradi1g76050, Bradi2g46320, Bradi3g33716, Bradi5g02400, Bradi1g43250, Bradi2g24700, Bradi3g09000, Bradi3g02060, Bradi3g41611, Bradi3g38470, Bradi3g32605, Bradi2g13986, Bradi3g51092, Bradi3g54387, Bradi3g29100, Bradi1g18800, Bradi1g17640,
Bradi4g31816, Bradi5g11315, Bradi4g08441, Bradi1g47510, Bradi5g25650, Bradi1g00847, Bradi3g32382, Bradi2g07140, Bradi2g10727, Bradi3g43780, Bradi5g11225, Bradi2g36400, Bradi1g43140, Bradi2g46240, Bradi4g00620, Bradi2g28427, Bradi3g30193, Bradi5g13490, Bradi2g26815, Bradi4g45320, Bradi3g55480, Bradi5g16690, Bradi3g36150, Bradi1g22077, Bradi1g53640,
Bradi5g24700, Bradi1g26654, Bradi3g49370, Bradi3g43060, Bradi5g14580, Bradi3g06570, Bradi1g60050, Bradi2g61110, Bradi2g00783, Bradi1g17532, Bradi1g78340, Bradi1g51737, Bradi2g37660, Bradi1g49027, Bradi3g19730, Bradi1g78470, Bradi3g43510, Bradi3g23380, Bradi3g51358, Bradi5g07397, Bradi1g41003, Bradi3g29333, Bradi3g47605, Bradi1g14070, Bradi1g06999,
Bradi2g39657, Bradi4g11330, Bradi1g47035, Bradi3g01870, Bradi1g60875, Bradi3g11208, Bradi1g12715, Bradi2g27751, Bradi5g10952, Bradi3g29890, Bradi3g06197, Bradi2g59430, Bradi1g67942, Bradi1g20370, Bradi3g46118, Bradi2g39091, Bradi4g31080, Bradi2g26010, Bradi1g67301, Bradi2g47330, Bradi2g38970, Bradi3g42390, Bradi1g29700, Bradi2g02846, Bradi1g58491,
Bradi4g19637, Bradi4g41690, Bradi2g07260, Bradi1g46252, Bradi3g04993, Bradi1g76294, Bradi2g09915, Bradi5g09705, Bradi1g20320, Bradi3g10941, Bradi1g24850, Bradi3g14026, Bradi5g02550, Bradi1g02805, Bradi1g28273, Bradi1g13530, Bradi4g10095, Bradi2g22210, Bradi4g08380, Bradi1g31816, Bradi2g37140, Bradi2g05260, Bradi4g34630, Bradi3g44863, Bradi1g36371,
Bradi1g02510, Bradi4g25470, Bradi1g11340, Bradi1g24240, Bradi3g07360, Bradi1g50590, Bradi2g29149, Bradi4g17020, Bradi2g48800, Bradi1g19760, Bradi5g07330, Bradi5g20290, Bradi4g30860, Bradi4g10510, Bradi4g36330, Bradi2g61860, Bradi2g21270, Bradi1g08217, Bradi2g22500, Bradi3g28367, Bradi1g50745, Bradi3g38610, Bradi3g04020, Bradi4g22805, Bradi4g44687,
Bradi1g63160, Bradi1g19182, Bradi1g65700, Bradi4g17060, Bradi3g24210, Bradi1g43280, Bradi2g10412, Bradi2g14070, Bradi1g21720, Bradi4g18369, Bradi4g22412, Bradi2g25556, Bradi1g32100, Bradi1g42946, Bradi3g08590, Bradi1g21900, Bradi2g23380, Bradi1g37311, Bradi5g05767, Bradi1g00820, Bradi3g45710, Bradi4g42890, Bradi2g60960, Bradi4g08357, Bradi4g41850,
Bradi5g23430, Bradi1g22863, Bradi1g18990, Bradi1g45890, Bradi4g01747, Bradi3g07785, Bradi5g26520, Bradi4g28010, Bradi1g14093, Bradi3g58300, Bradi1g50313, Bradi4g41970, Bradi1g24970, Bradi1g24360, Bradi1g29427, Bradi4g12967, Bradi3g47027, Bradi3g46170, Bradi1g18110, Bradi1g00940, Bradi1g74150, Bradi1g30940, Bradi2g18947, Bradi4g09115, Bradi3g45727,
Bradi3g42270, Bradi2g34040, Bradi4g04256, Bradi3g01320, Bradi2g24930, Bradi3g15060, Bradi4g29933, Bradi2g53250, Bradi1g60176, Bradi1g72237, Bradi3g33930, Bradi3g14000, Bradi3g13403, Bradi3g07887, Bradi3g13380, Bradi3g43700, Bradi2g19293, Bradi2g57900, Bradi2g60597, Bradi2g32627, Bradi4g04540, Bradi5g13737, Bradi4g02150, Bradi4g19177, Bradi1g57160,
Bradi5g26550, Bradi5g02796, Bradi3g14030, Bradi5g08523, Bradi3g34653, Bradi3g52150, Bradi3g42891, Bradi4g02882, Bradi2g62370, Bradi3g13389, Bradi2g29278, Bradi2g33930, Bradi3g35320, Bradi4g04210, Bradi5g02798, Bradi1g35990, Bradi5g03168, Bradi3g02570, Bradi4g39080, Bradi1g75360, Bradi1g42340, Bradi1g03270, Bradi1g16820, Bradi4g01882, Bradi4g08640,
Bradi2g03820, Bradi2g39354, Bradi3g45470, Bradi4g32787, Bradi1g62440, Bradi1g46220, Bradi1g47000, Bradi5g18407, Bradi1g18531, Bradi2g17480, Bradi1g55452, Bradi1g38170, Bradi4g03000, Bradi2g55303, Bradi1g63175, Bradi5g04838, Bradi3g59110, Bradi1g78230, Bradi1g67000, Bradi1g05500, Bradi1g39160, Bradi1g04930, Bradi5g10342, Bradi2g19410, Bradi4g42600,
Bradi2g46355, Bradi1g30811, Bradi2g20302, Bradi4g28890, Bradi3g16460, Bradi3g40257, Bradi2g57946, Bradi2g19700, Bradi1g61740, Bradi2g15340, Bradi1g61350, Bradi1g78570, Bradi1g44830, Bradi2g03905, Bradi4g25000, Bradi1g59850, Bradi4g29936, Bradi1g67360, Bradi3g45860, Bradi4g13773, Bradi5g01250, Bradi3g29504, Bradi5g15220, Bradi3g13435, Bradi3g14850,
Bradi1g26000, Bradi5g25370, Bradi4g38965, Bradi1g32340, Bradi3g02220, Bradi3g34220, Bradi3g24696, Bradi1g34300, Bradi4g17300, Bradi2g26640, Bradi5g07390, Bradi4g03690, Bradi1g10680, Bradi1g46330, Bradi5g11110, Bradi1g32920, Bradi1g24467, Bradi1g54760, Bradi4g28050, Bradi3g07690, Bradi3g46420, Bradi1g18796, Bradi3g51850, Bradi4g14247, Bradi5g19853,
Bradi4g18270, Bradi1g52320, Bradi1g55060, Bradi4g07536, Bradi3g02810, Bradi3g26820, Bradi2g41470, Bradi1g52280, Bradi1g48921, Bradi1g52125, Bradi4g24197, Bradi2g23350, Bradi1g78630, Bradi5g04057, Bradi3g28540, Bradi2g61350, Bradi3g33993, Bradi1g60316, Bradi2g39930, Bradi4g44603, Bradi4g19197, Bradi1g66896, Bradi1g43271, Bradi2g59240, Bradi3g28735,
Bradi1g26090, Bradi1g19870, Bradi1g57690, Bradi2g26121, Bradi2g18700, Bradi3g03926, Bradi5g03730, Bradi1g02630, Bradi2g13416, Bradi3g27912, Bradi1g15050, Bradi2g22228, Bradi3g27492, Bradi4g37180, Bradi4g35162, Bradi2g50139, Bradi2g31080, Bradi1g21710, Bradi2g38390, Bradi1g04261, Bradi1g15530, Bradi1g23080, Bradi5g01725, Bradi1g23330, Bradi3g57830,
Bradi3g53797, Bradi1g75530, Bradi1g72960, Bradi3g04790, Bradi5g11600, Bradi2g13437, Bradi4g09230, Bradi3g20480, Bradi1g60672, Bradi1g03180, Bradi4g24260, Bradi3g53810, Bradi3g23306, Bradi5g26100, Bradi3g60000, Bradi3g17987, Bradi1g45812, Bradi5g08140, Bradi1g17060, Bradi4g44901, Bradi3g17470, Bradi1g59220, Bradi4g37923, Bradi2g33123, Bradi1g30720,
Bradi4g18830, Bradi4g33740, Bradi2g14590, Bradi1g15730, Bradi3g48281, Bradi2g56500, Bradi4g07800, Bradi1g76800, Bradi4g43910, Bradi4g43102, Bradi1g48880, Bradi2g06416, Bradi4g05760, Bradi5g20759, Bradi2g07510, Bradi4g34680, Bradi3g53265, Bradi1g62370, Bradi5g21705, Bradi3g59337, Bradi2g61880, Bradi4g08587, Bradi3g48345, Bradi2g35578, Bradi2g58175,
Bradi3g12650, Bradi5g27020, Bradi5g01763, Bradi2g38640, Bradi1g61190, Bradi1g05371, Bradi2g56530, Bradi4g09827, Bradi1g48203, Bradi3g21360, Bradi3g49240, Bradi3g39740, Bradi3g10180, Bradi2g57687, Bradi3g18800, Bradi2g39420, Bradi3g19712, Bradi4g33395, Bradi1g05700, Bradi4g19117, Bradi3g19120, Bradi1g55520, Bradi1g57295, Bradi1g48050, Bradi3g08520,
Bradi5g06504, Bradi3g14096, Bradi1g20840, Bradi4g16024, Bradi3g56855, Bradi4g05630, Bradi1g33165, Bradi3g33620, Bradi2g17646, Bradi3g16130, Bradi3g01398, Bradi4g44760, Bradi4g38176, Bradi2g05130, Bradi3g05660, Bradi1g19970, Bradi3g22342, Bradi4g15337, Bradi3g17580, Bradi3g16530, Bradi4g29650, Bradi4g03494, Bradi1g27846, Bradi2g20080, Bradi4g16140,
Bradi1g16240, Bradi5g22460, Bradi3g32490, Bradi3g32256, Bradi2g46270, Bradi2g62315, Bradi2g07570, Bradi2g53810, Bradi5g01317, Bradi1g10689, Bradi4g39876, Bradi3g46476, Bradi3g00900, Bradi1g58171, Bradi5g13090, Bradi3g32922, Bradi3g47413, Bradi2g47520, Bradi5g02000, Bradi3g26190, Bradi3g16600, Bradi3g21090, Bradi5g08945, Bradi1g06700, Bradi1g77200,
Bradi3g23365, Bradi1g52990, Bradi1g05960, Bradi1g28923, Bradi2g14910, Bradi3g20420, Bradi3g56132, Bradi3g41282, Bradi3g45030, Bradi2g16740, Bradi4g06410, Bradi3g53010, Bradi4g35140, Bradi3g29940, Bradi2g41420, Bradi1g55390, Bradi2g49152, Bradi1g24567, Bradi3g13027, Bradi4g27690, Bradi3g60483, Bradi3g46136, Bradi1g65977, Bradi1g34140, Bradi3g28130,
Bradi1g67887, Bradi1g34867, Bradi1g29435, Bradi2g09820, Bradi3g41732, Bradi5g16050, Bradi4g24220, Bradi3g04250, Bradi4g05690, Bradi3g45850, Bradi1g03620, Bradi2g14147, Bradi1g30797, Bradi5g10645, Bradi4g19450, Bradi1g05890, Bradi3g27660, Bradi4g13352, Bradi1g05767, Bradi3g42884, Bradi1g75070, Bradi2g27752, Bradi4g35800, Bradi1g39282, Bradi1g18595,
Bradi1g47760, Bradi4g20338, Bradi4g13220, Bradi4g06215, Bradi3g03370, Bradi1g50090, Bradi2g05145, Bradi1g72727, Bradi3g26410, Bradi3g38917, Bradi2g00750, Bradi1g24110, Bradi2g27670, Bradi1g07010, Bradi5g01920, Bradi5g22452, Bradi1g19599, Bradi1g57290, Bradi3g15300, Bradi1g04280, Bradi2g40030, Bradi4g44420, Bradi1g61280, Bradi3g15880, Bradi2g06834,
Bradi2g20773, Bradi5g17800, Bradi5g21250, Bradi4g37188, Bradi1g52170, Bradi2g30500, Bradi3g02340, Bradi3g05510, Bradi1g00830, Bradi3g34616, Bradi3g09770, Bradi3g28886, Bradi3g19052, Bradi1g48173, Bradi1g44420, Bradi4g44350, Bradi1g07260, Bradi1g20020, Bradi1g13220, Bradi3g05910, Bradi3g48710, Bradi2g16666, Bradi4g06402, Bradi1g38630, Bradi5g15527,
Bradi3g17770, Bradi3g36390, Bradi2g58460, Bradi3g09702, Bradi2g60324, Bradi1g45030, Bradi3g36380, Bradi2g18330, Bradi3g06280, Bradi3g08880, Bradi1g60391, Bradi1g77495, Bradi1g26590, Bradi5g03600, Bradi3g33740, Bradi3g27180, Bradi1g03910, Bradi3g58426, Bradi2g26390, Bradi3g57550, Bradi3g03770, Bradi1g45280, Bradi3g29880, Bradi1g69557, Bradi3g36560,
Bradi1g43900, Bradi3g09730, Bradi1g25913, Bradi1g49657, Bradi1g29457, Bradi2g37830, Bradi3g14400, Bradi1g04940, Bradi4g08250, Bradi4g42930, Bradi4g09257, Bradi2g02380, Bradi4g44380, Bradi4g44440, Bradi3g48997, Bradi3g17539, Bradi5g21260, Bradi1g36027, Bradi3g14888, Bradi3g15490, Bradi5g09851, Bradi3g33080, Bradi1g58440, Bradi5g03290, Bradi3g34720,
Bradi5g08380, Bradi2g36875, Bradi5g00274, Bradi4g13783, Bradi2g39622, Bradi3g48140, Bradi3g09920, Bradi3g14181, Bradi1g17090, Bradi2g61767, Bradi3g37156, Bradi3g54450, Bradi3g30730, Bradi1g29740, Bradi3g17942, Bradi3g25592, Bradi4g15740, Bradi1g09460, Bradi2g02235, Bradi3g31110, Bradi5g03220, Bradi1g09613, Bradi4g19600, Bradi1g46470, Bradi4g02747,
Bradi1g59420, Bradi4g42817, Bradi5g26480, Bradi3g21440, Bradi2g12810, Bradi2g23790, Bradi4g26465, Bradi1g13980, Bradi1g76660, Bradi4g34163, Bradi5g23470, Bradi4g21580, Bradi2g19118, Bradi1g25727, Bradi4g02485, Bradi2g43100, Bradi4g02910, Bradi1g21820, Bradi3g38160, Bradi1g52450, Bradi4g43121, Bradi1g34846, Bradi4g21523, Bradi2g25550, Bradi1g45886,
Bradi4g39150, Bradi4g31840, Bradi5g22757, Bradi1g13670, Bradi1g10530, Bradi3g58150, Bradi1g11357, Bradi2g35070, Bradi1g32448, Bradi4g45100, Bradi1g28610, Bradi1g18165, Bradi5g09623, Bradi1g45113, Bradi2g04847, Bradi2g62257, Bradi1g59260, Bradi3g05530, Bradi3g06420, Bradi1g55760, Bradi4g27220, Bradi3g16390, Bradi3g09330, Bradi5g24820, Bradi3g10200,
Bradi2g04490, Bradi1g58694, Bradi5g21447, Bradi4g27850, Bradi2g06376, Bradi3g05720, Bradi1g76520, Bradi1g11440, Bradi3g20610, Bradi1g52646, Bradi3g55830, Bradi2g31820, Bradi4g44667, Bradi1g47200, Bradi1g23735, Bradi1g01090, Bradi4g25930, Bradi1g48305, Bradi3g41286, Bradi3g35027, Bradi4g17381, Bradi1g21146, Bradi1g44160, Bradi1g78290, Bradi3g37030,
Bradi1g30809, Bradi2g61220, Bradi4g17131, Bradi5g26845, Bradi1g64680, Bradi3g43732, Bradi5g22900, Bradi1g06090, Bradi2g15231, Bradi1g77060, Bradi2g62520, Bradi1g69955, Bradi1g57296, Bradi1g56426, Bradi1g04830, Bradi3g47590, Bradi4g21160, Bradi1g57040, Bradi5g20760, Bradi1g18980, Bradi3g52320, Bradi2g37950, Bradi1g68850, Bradi5g03174, Bradi5g07356,
Bradi2g37700, Bradi3g54491, Bradi1g25175, Bradi3g35910, Bradi4g14000, Bradi1g47710, Bradi3g18900, Bradi1g01368, Bradi3g37393, Bradi1g71500, Bradi4g26450, Bradi3g09830, Bradi3g11200, Bradi3g05945, Bradi4g12277, Bradi1g09455, Bradi1g78460, Bradi4g36093, Bradi4g27560, Bradi2g47725, Bradi2g14180, Bradi4g07210, Bradi3g36630, Bradi1g74770, Bradi1g09800,
Bradi3g01100, Bradi3g11250, Bradi1g59060, Bradi3g52307, Bradi3g10150, Bradi4g22615, Bradi3g33262, Bradi4g07956, Bradi1g36400, Bradi1g27901, Bradi1g61937, Bradi4g12001, Bradi1g12460, Bradi2g19170, Bradi3g28320, Bradi1g58620, Bradi3g59167, Bradi2g16856, Bradi2g26813, Bradi1g65281, Bradi1g45040, Bradi2g40632, Bradi3g55700, Bradi2g19214, Bradi2g23370,
Bradi5g13870, Bradi4g25601, Bradi1g49202, Bradi3g14070, Bradi1g33890, Bradi3g59330, Bradi1g65693, Bradi3g09700, Bradi2g46190, Bradi5g03136, Bradi3g59980, Bradi4g42920, Bradi1g36580, Bradi2g18561, Bradi4g28280, Bradi3g53514, Bradi1g43470, Bradi1g48850, Bradi2g11658, Bradi1g44620, Bradi1g71870, Bradi4g25780, Bradi1g04710, Bradi2g34837, Bradi3g48390,
Bradi1g25002, Bradi1g08240, Bradi4g43330, Bradi3g02252, Bradi3g53080, Bradi1g03340, Bradi2g02010, Bradi2g10335, Bradi2g33657, Bradi3g42010, Bradi4g27805, Bradi3g13680, Bradi3g37300, Bradi3g27790, Bradi1g39020, Bradi1g36950, Bradi2g13337, Bradi1g02060, Bradi1g03260, Bradi4g32570, Bradi3g14840, Bradi3g20940, Bradi1g35755, Bradi5g19512, Bradi1g71371,
Bradi1g68170, Bradi5g21612, Bradi1g59990, Bradi4g07940, Bradi3g61220, Bradi3g10865, Bradi1g44390, Bradi5g16930, Bradi4g10455, Bradi1g53527, Bradi1g13500, Bradi2g05885, Bradi2g08020, Bradi2g33500, Bradi1g32560, Bradi2g26018, Bradi2g51075, Bradi2g35830, Bradi1g41970, Bradi2g19942, Bradi3g09540, Bradi3g46230, Bradi2g57427, Bradi3g16670, Bradi3g40420,
Bradi4g44681, Bradi2g50590, Bradi1g72457, Bradi4g11289, Bradi3g48435, Bradi3g59870, Bradi3g33850, Bradi2g59933, Bradi2g27778, Bradi4g03905, Bradi4g27270, Bradi4g03160, Bradi3g48720, Bradi2g14200, Bradi3g05540, Bradi2g15900, Bradi2g24065, Bradi4g17414, Bradi3g48990, Bradi2g12310, Bradi2g24181, Bradi4g19230, Bradi3g57850, Bradi1g57030, Bradi1g21250,
Bradi1g52187, Bradi2g34876, Bradi5g23976, Bradi1g46487, Bradi3g01810, Bradi2g19130, Bradi3g58393, Bradi1g32800, Bradi2g47760, Bradi2g10623, Bradi3g17992, Bradi4g16720, Bradi3g43735, Bradi2g62890, Bradi4g33282, Bradi1g19290, Bradi1g37704, Bradi1g54470, Bradi3g05226, Bradi1g71090, Bradi3g32540, Bradi5g26708, Bradi1g29792, Bradi5g26680, Bradi1g78717,
Bradi4g33400, Bradi3g33710, Bradi4g45030, Bradi1g77304, Bradi5g15396, Bradi1g33280, Bradi2g23696, Bradi5g15325, Bradi1g46130, Bradi2g51842, Bradi3g42850, Bradi1g69910, Bradi4g36315, Bradi4g02940, Bradi5g25780, Bradi5g26350, Bradi2g19620, Bradi3g12660, Bradi2g34240, Bradi5g08670, Bradi3g09190, Bradi1g02117, Bradi2g57790, Bradi5g17170, Bradi3g40270,
Bradi1g46445, Bradi2g53140, Bradi2g37587, Bradi2g08174, Bradi4g35900, Bradi2g61430, Bradi2g28020, Bradi1g36038, Bradi1g70570, Bradi4g24840, Bradi3g07200, Bradi1g78805, Bradi4g20955, Bradi4g29720, Bradi1g27940, Bradi1g63397, Bradi3g38330, Bradi3g28315, Bradi1g01870, Bradi2g14640, Bradi1g12787, Bradi1g17590, Bradi3g32462, Bradi1g68530, Bradi2g60460,
Bradi2g46670, Bradi4g30500, Bradi1g35436, Bradi1g35540, Bradi4g07335, Bradi2g20165, Bradi3g47942, Bradi3g38708, Bradi2g17000, Bradi3g16990, Bradi4g41870, Bradi3g08882, Bradi1g27745, Bradi1g68487, Bradi4g14970, Bradi3g56540, Bradi4g30150, Bradi4g29240, Bradi2g60240, Bradi5g22356, Bradi1g28525, Bradi4g07280, Bradi2g37130, Bradi5g23307, Bradi3g41500,
Bradi2g37707, Bradi3g56045, Bradi3g51300, Bradi3g12730, Bradi4g01730, Bradi5g08570, Bradi3g34030, Bradi4g17260, Bradi1g45872, Bradi2g12228, Bradi3g54047, Bradi2g60660, Bradi2g22310, Bradi4g35750, Bradi3g30660, Bradi1g22110, Bradi1g65782, Bradi4g18938, Bradi4g35250, Bradi2g42137, Bradi3g42150, Bradi3g18077, Bradi4g04627, Bradi1g47523, Bradi4g04190,
Bradi3g46247, Bradi4g02690, Bradi3g14360, Bradi2g27948, Bradi5g21870, Bradi3g24720, Bradi1g72600, Bradi5g26705, Bradi4g04010, Bradi4g22266, Bradi1g48110, Bradi5g09680, Bradi1g67380, Bradi2g25533, Bradi2g34910, Bradi4g13890, Bradi1g78540, Bradi1g67491, Bradi4g41501, Bradi4g40870, Bradi3g52367, Bradi3g40377, Bradi1g32610, Bradi2g62160, Bradi1g43830,
Bradi4g04655, Bradi1g77865, Bradi2g26710, Bradi3g38176, Bradi4g14787, Bradi3g44596, Bradi1g78760, Bradi1g20900, Bradi1g59550, Bradi3g44760, Bradi1g25010, Bradi3g50508, Bradi1g30170, Bradi1g14425, Bradi2g39921, Bradi3g15638, Bradi2g44095, Bradi1g15030, Bradi3g07130, Bradi3g21990, Bradi4g26233, Bradi1g25270, Bradi3g32586, Bradi4g27830, Bradi3g30651,
Bradi2g35080, Bradi3g22032, Bradi1g71040, Bradi1g77970, Bradi2g06400, Bradi2g38481, Bradi4g24555, Bradi4g20876, Bradi5g00616, Bradi4g45050, Bradi1g35100, Bradi2g37570, Bradi3g41520, Bradi3g40666, Bradi1g34572, Bradi2g03460, Bradi3g30277, Bradi4g29347, Bradi1g34530, Bradi1g52545, Bradi1g48360, Bradi3g02665, Bradi4g00820, Bradi4g09810, Bradi5g14167,
Bradi4g32210, Bradi4g03350, Bradi2g34829, Bradi4g01440, Bradi3g21486, Bradi3g13270, Bradi3g00400, Bradi1g56560, Bradi1g04835, Bradi2g20150, Bradi1g58566, Bradi4g22760, Bradi3g00440, Bradi1g16602, Bradi3g15087, Bradi2g11135, Bradi1g00455, Bradi2g03015, Bradi1g32850, Bradi2g10290, Bradi2g10100, Bradi2g17953, Bradi3g02650, Bradi5g00600, Bradi3g53210,
Bradi1g61397, Bradi4g07450, Bradi3g00290, Bradi1g38244, Bradi3g21580, Bradi2g45086, Bradi1g46750, Bradi4g30527, Bradi2g07932, Bradi4g15010, Bradi2g22250, Bradi1g25900, Bradi2g10780, Bradi2g22963, Bradi2g26515, Bradi4g38660, Bradi5g17947, Bradi3g19750, Bradi2g10294, Bradi3g52035, Bradi1g20470, Bradi4g14028, Bradi5g24190, Bradi4g41240, Bradi5g08996,
Bradi5g15880, Bradi3g17900, Bradi4g42635, Bradi3g04154, Bradi5g18640, Bradi1g23311, Bradi4g11758, Bradi1g73690, Bradi5g16672, Bradi5g08390, Bradi3g29410, Bradi2g00806, Bradi4g22801, Bradi2g57630, Bradi2g32582, Bradi4g28627, Bradi2g44280, Bradi3g45760, Bradi5g17126, Bradi1g41825, Bradi2g52375, Bradi4g32185, Bradi3g19296, Bradi2g37902, Bradi3g07790,
Bradi1g12853, Bradi3g13770, Bradi1g33320, Bradi4g14265, Bradi2g00720, Bradi3g09755, Bradi4g10220, Bradi1g22790, Bradi1g57222, Bradi2g23550, Bradi1g78718, Bradi2g22226, Bradi2g39677, Bradi4g32846, Bradi4g26250, Bradi1g24541, Bradi2g21067, Bradi5g04760, Bradi3g60300, Bradi1g55515, Bradi4g08220, Bradi2g51680, Bradi2g02041, Bradi1g09930, Bradi1g14040,
Bradi3g46225, Bradi2g04390, Bradi2g55560, Bradi4g44870, Bradi3g52180, Bradi3g43200, Bradi2g18580, Bradi4g06130, Bradi2g12530, Bradi3g48030, Bradi2g30540, Bradi1g53476, Bradi1g24620, Bradi1g76370, Bradi3g42350, Bradi4g35530, Bradi2g41490, Bradi1g70830, Bradi4g04916, Bradi2g24825, Bradi4g41420, Bradi5g04550, Bradi1g26485, Bradi4g15270, Bradi3g17567,
Bradi2g59890, Bradi4g05327, Bradi2g39300, Bradi3g60628, Bradi5g27650, Bradi3g33910, Bradi2g35660, Bradi1g72250, Bradi2g07700, Bradi2g24957, Bradi1g17230, Bradi5g08830, Bradi1g70580, Bradi5g10670, Bradi2g57473, Bradi1g78330, Bradi2g37340, Bradi1g47940, Bradi3g00430, Bradi5g27260, Bradi5g19840, Bradi5g24490, Bradi3g51362, Bradi1g36055, Bradi4g21860,
Bradi1g37562, Bradi2g05763, Bradi1g21410, Bradi3g32890, Bradi3g08610, Bradi1g59730, Bradi3g41800, Bradi2g15840, Bradi3g16640, Bradi2g21139, Bradi4g30617, Bradi1g21190, Bradi4g41277, Bradi5g18180, Bradi2g36817, Bradi2g35747, Bradi5g07930, Bradi4g28320, Bradi5g04080, Bradi1g14290, Bradi2g19550, Bradi4g38460, Bradi1g22530, Bradi4g12173, Bradi2g50830,
Bradi3g06543, Bradi4g12868, Bradi5g12655, Bradi1g59580, Bradi3g35347, Bradi1g61230, Bradi4g31220, Bradi4g03683, Bradi4g10666, Bradi3g01930, Bradi3g00804, Bradi1g31170, Bradi3g36140, Bradi3g22140, Bradi5g18413, Bradi4g29540, Bradi5g22730, Bradi1g70170, Bradi3g02806, Bradi5g02833, Bradi5g07891, Bradi2g10141, Bradi2g00627, Bradi2g61760, Bradi3g23590,
Bradi5g17860, Bradi2g38530, Bradi1g48560, Bradi4g04656, Bradi3g58270, Bradi2g05927, Bradi2g16877, Bradi5g10580, Bradi3g02067, Bradi4g16830, Bradi3g03210, Bradi2g02440, Bradi5g22017, Bradi3g13733, Bradi1g38837, Bradi1g77150, Bradi1g36907, Bradi2g17768, Bradi4g25143, Bradi4g35910, Bradi1g25240, Bradi1g33940, Bradi4g44205, Bradi2g38470, Bradi2g31100,
Bradi3g31115, Bradi1g26930, Bradi2g59650, Bradi3g02770, Bradi2g23175, Bradi1g42410, Bradi4g29205, Bradi3g34250, Bradi2g60770, Bradi2g45110, Bradi2g58390, Bradi2g26633, Bradi1g01750, Bradi2g18420, Bradi2g45070, Bradi1g48130, Bradi1g75390, Bradi1g69680, Bradi1g32671, Bradi3g45977, Bradi4g38570, Bradi2g02700, Bradi2g33450, Bradi1g62700, Bradi5g26972,
Bradi2g14710, Bradi4g07257, Bradi2g35100, Bradi3g43577, Bradi1g35530, Bradi3g54380, Bradi2g20220, Bradi3g31410, Bradi2g56130, Bradi1g06160, Bradi2g32062, Bradi3g58715, Bradi4g21585, Bradi3g38169, Bradi2g62650, Bradi3g33800, Bradi1g53790, Bradi3g60400, Bradi3g42080, Bradi2g42997, Bradi3g24667, Bradi4g23268, Bradi1g71800, Bradi4g22035, Bradi2g35730,
Bradi2g09120, Bradi1g33380, Bradi3g14340, Bradi1g59470, Bradi4g02960, Bradi2g36674, Bradi4g38000, Bradi1g25460, Bradi5g25113, Bradi2g47240, Bradi2g55807, Bradi3g61081, Bradi1g66410, Bradi2g44490, Bradi1g66130, Bradi4g14650, Bradi1g50560, Bradi3g08913, Bradi3g30310, Bradi1g48632, Bradi5g17057, Bradi3g33810, Bradi4g28860, Bradi1g47021, Bradi1g21305,
Bradi4g32470, Bradi1g63500, Bradi5g22830, Bradi2g04350, Bradi3g34240, Bradi1g02760, Bradi2g40550, Bradi1g73720, Bradi5g01790, Bradi2g38230, Bradi3g47140, Bradi1g02306, Bradi1g62320, Bradi3g16360, Bradi3g48430, Bradi3g55400, Bradi1g39097, Bradi1g33530, Bradi5g10820, Bradi1g03360, Bradi1g32690, Bradi1g04670, Bradi2g34110, Bradi3g44630, Bradi1g37642,
Bradi5g07300, Bradi2g35140, Bradi2g22170, Bradi4g38960, Bradi1g61186, Bradi4g38855, Bradi1g02920, Bradi1g13833, Bradi2g25465, Bradi2g31735, Bradi1g71930, Bradi1g67687, Bradi1g16750, Bradi2g56274, Bradi3g11003, Bradi1g71333, Bradi3g25597, Bradi1g00272, Bradi3g32551, Bradi3g39440, Bradi5g21720, Bradi2g24323, Bradi1g15760, Bradi1g25588, Bradi5g07690,
Bradi2g34543, Bradi2g12720, Bradi4g40517, Bradi4g03970, Bradi1g52210, Bradi1g29900, Bradi4g08410, Bradi1g51930, Bradi1g09960, Bradi3g09580, Bradi3g57342, Bradi2g44030, Bradi5g05228, Bradi3g11042, Bradi2g28157, Bradi4g02511, Bradi1g76707, Bradi3g57717, Bradi1g61637, Bradi4g28690, Bradi3g41866, Bradi2g61180, Bradi2g55660, Bradi5g03571, Bradi1g69470,
Bradi1g09816, Bradi4g06230, Bradi3g30156, Bradi3g15400, Bradi5g03767, Bradi1g14370, Bradi1g04677, Bradi3g50040, Bradi4g02955, Bradi4g26342, Bradi4g24600, Bradi5g08620, Bradi1g49720, Bradi1g18390, Bradi4g10641, Bradi1g32600, Bradi3g18451, Bradi1g72875, Bradi4g01945, Bradi1g54327, Bradi2g55780, Bradi4g11259, Bradi2g08010, Bradi1g53515, Bradi3g04525,
Bradi2g15751, Bradi4g43020, Bradi1g02650, Bradi1g76044, Bradi2g06790, Bradi4g23031, Bradi1g08627, Bradi4g42730, Bradi2g03640, Bradi1g00567, Bradi1g18482, Bradi1g75640, Bradi3g14120, Bradi2g59685, Bradi3g40715, Bradi1g22520, Bradi1g34030, Bradi3g60260, Bradi4g40570, Bradi3g33306, Bradi2g17496, Bradi1g09369, Bradi3g28700, Bradi1g57680, Bradi2g30321
